Organism: Fuerstiella marisgermanici NH11, genome GCF_001983935.1 (Planctomycetota); 5 of 10 orthologous groups of one pathway present.

- AceF, Pyruvate/2-oxoglutarate dehydrogenase complex, dihydrolipoamide acyltransferase (E2) component (COG0508; EC 2.3.1.12): Fuma_RS03010 (WP_077022829.1, 548 aa), Fuma_RS33505 (WP_077027954.1, 383 aa)
- PorA, Pyruvate:ferredoxin oxidoreductase or related 2-oxoacid:ferredoxin oxidoreductase, alpha subunit (COG0674; EC 1.2.7.1): Fuma_RS06740 (WP_077023454.1, 1190 aa), Fuma_RS33465 (WP_077027948.1, 623 aa)
- PorB, Pyruvate:ferredoxin oxidoreductase or related 2-oxoacid:ferredoxin oxidoreductase, beta subunit (COG1013; EC 1.2.7.1): Fuma_RS06740 (WP_077023454.1, 1190 aa), Fuma_RS33470 (WP_077027949.1, 339 aa)
- PorG, Pyruvate:ferredoxin oxidoreductase or related 2-oxoacid:ferredoxin oxidoreductase, gamma subunit (COG1014; EC 1.2.7.1): Fuma_RS06740 (WP_077023454.1, 1190 aa), Fuma_RS33465 (WP_077027948.1, 623 aa)
- AceE, Pyruvate dehydrogenase complex, dehydrogenase (E1) component (COG2609; EC 1.2.4.1): Fuma_RS03005 (WP_077022828.1, 900 aa)
Not found in this genome: AcoB (COG0022), AcoA (COG1071), PorD (COG1144), PflD (COG1882), PDC1 (COG3961)

Pathway or system: Pyruvate oxidation.
